Heparin biosynthesis in Chloropsis hardwickii

Class: Glycan metabolism. Proteins placed by automatic annotation (unreviewed entries).

Member: heparosan-N-sulfate-glucuronate 5-epimerase (EC 5.1.3.17). Genes: Glce (CHLHAR_R13734, A0A850V282)
  [heparosan-N-sulfate](n) = [heparan-N-sulfate](n) [RHEA:20197]
Member: [heparan sulfate]-glucosamine N-sulfotransferase (EC 2.8.2.8). Genes: Ndst1 (CHLHAR_R03498, A0A850V471)
  alpha-D-glucosaminyl-[heparan sulfate](n) + 3'-phosphoadenylyl sulfate = N-sulfo-alpha-D-glucosaminyl-[heparan sulfate](n) + adenosine 3',5'-bisphosphate + 2 H(+) [RHEA:21980]
Other members. Genes: Ndst2 (CHLHAR_R04501, A0A850UUL4), Ndst4 (CHLHAR_R10653, A0A850UV32)
